Pantothenate and CoA biosynthesis - Drosophila sechellia
KEGG pathway dse00770
Organism: Drosophila sechellia (Eukaryotes > Animals > Insects > Diptera)
Derived from the reference map by orthology, which does not show that the pathway is active here.
Class: Metabolism > Metabolism of cofactors and vitamins

Coenzyme A biosynthesis, pantothenate => CoA (module M00120, complete in this genome):
1. Pantothenate => D-4'-Phosphopantothenate. ATP + Pantothenate <=> ADP + D-4'-Phosphopantothenate (R03018, EC 2.7.1.33). Catalysed by type II pantothenate kinase: 6613447, fbl (6616292).
2. D-4'-Phosphopantothenate => (R)-4'-Phosphopantothenoyl-L-cysteine. ATP + D-4'-Phosphopantothenate + L-Cysteine <=> AMP + Diphosphate + (R)-4'-Phosphopantothenoyl-L-cysteine (R04230, EC 6.3.2.51). Catalysed by phosphopantothenate---cysteine ligase (ATP): Ppcs (6619106).
3. (R)-4'-Phosphopantothenoyl-L-cysteine => Pantetheine 4'-phosphate. (R)-4'-Phosphopantothenoyl-L-cysteine <=> Pantetheine 4'-phosphate + CO2 (R03269, EC 4.1.1.36). Catalysed by phosphopantothenoylcysteine decarboxylase: Ppcdc (6615427).
4. Pantetheine 4'-phosphate <=> Dephospho-CoA. ATP + Pantetheine 4'-phosphate <=> Diphosphate + Dephospho-CoA (R03035, EC 2.7.7.3). Catalysed by phosphopantetheine adenylyltransferase / dephospho-CoA kinase: Ppat-Dpck (6610912).
5. Dephospho-CoA => CoA. ATP + Dephospho-CoA <=> ADP + CoA (R00130, EC 2.7.1.24). Catalysed by phosphopantetheine adenylyltransferase / dephospho-CoA kinase: Ppat-Dpck.

Pyrimidine degradation, uracil => beta-alanine, thymine => 3-aminoisobutanoate (module M00046, complete in this genome):
1. Uracil <=> 5,6-Dihydrouracil. 5,6-Dihydrouracil + NADP+ <=> Uracil + NADPH + H+ (R00978, EC 1.3.1.2). Catalysed by dihydropyrimidine dehydrogenase (NADP+): su(r) (6619786).
2. 5,6-Dihydrouracil => 3-Ureidopropionate. 5,6-Dihydrouracil + H2O <=> 3-Ureidopropionate (R02269, EC 3.5.2.2). Catalysed by dihydropyrimidinase: CRMP (6613969).
3. 3-Ureidopropionate => beta-Alanine. 3-Ureidopropionate + H2O <=> beta-Alanine + CO2 + Ammonia (R00905, EC 3.5.1.6). Catalysed by beta-ureidopropionase: pyd3 (6614278).
4. New starting compound: Thymine => (R)-5,6-Dihydrothymine. (R)-5,6-Dihydrothymine + NADP+ <=> Thymine + NADPH + H+ (R01415, EC 1.3.1.2). Catalysed by dihydropyrimidine dehydrogenase (NADP+): su(r).
5. (R)-5,6-Dihydrothymine => (R)-3-Ureidoisobutyrate. (R)-5,6-Dihydrothymine + H2O <=> (R)-3-Ureidoisobutyrate (R03055, EC 3.5.2.2). Catalysed by dihydropyrimidinase: CRMP.
6. (R)-3-Ureidoisobutyrate => (R)-3-Amino-2-methylpropanoate. (R)-3-Ureidoisobutyrate + H2O <=> (R)-3-Amino-2-methylpropanoate + CO2 + Ammonia (R04666, EC 3.5.1.6). Catalysed by beta-ureidopropionase: pyd3.

Further reactions:
L-Valine <=> 3-Methyl-2-oxobutanoic acid. L-Valine + 2-Oxoglutarate <=> 3-Methyl-2-oxobutanoic acid + L-Glutamate (R01214, EC 2.6.1.42). Catalysed by branched-chain amino acid aminotransferase: Bcat (6618675).
L-Aspartate => beta-Alanine. L-Aspartate <=> beta-Alanine + CO2 (R00489, EC 4.1.1.11). Catalysed by sulfinoalanine decarboxylase / aspartate 1-decarboxylase: b (6611202), 6616282.
3-Aminopropanal => beta-Alanine. 3-Aminopropanal + NAD+ + H2O <=> beta-Alanine + NADH + H+ (R00904, EC 1.2.1.3). Catalysed by aldehyde dehydrogenase (NAD+): Aldh (6611805), 6617108.
CoA + Apo-[acyl-carrier protein] => Acyl-carrier protein + Adenosine 3',5'-bisphosphate. CoA + Apo-[acyl-carrier protein] <=> Adenosine 3',5'-bisphosphate + Acyl-carrier protein (R01625, EC 2.7.8.-). Catalysed by 4'-phosphopantetheinyl transferase: 116800914.
Pantetheine => Pantetheine 4'-phosphate. ATP + Pantetheine <=> ADP + Pantetheine 4'-phosphate (R02971, EC 2.7.1.33). Catalysed by type II pantothenate kinase: 6613447, fbl.
N-((R)-Pantothenoyl)-L-cysteine => (R)-4'-Phosphopantothenoyl-L-cysteine. ATP + N-((R)-Pantothenoyl)-L-cysteine <=> ADP + (R)-4'-Phosphopantothenoyl-L-cysteine (R04391, EC 2.7.1.33). Catalysed by type II pantothenate kinase: 6613447, fbl.

Modules complete in this genome:
Pyrimidine degradation, uracil => beta-alanine, thymine => 3-aminoisobutanoate (M00046)
Coenzyme A biosynthesis, pantothenate => CoA (M00120)
